Galactose metabolism in Allosphingorhabdus lutea

Class: Carbohydrate metabolism. Proteins placed by automatic annotation (unreviewed entries).

Member: UDP-glucose 4-epimerase (EC 5.1.3.2). Genes: LPB140_09840 (A0A1L3JD73)
  UDP-alpha-D-glucose = UDP-alpha-D-galactose [RHEA:22168]
